Tricarboxylic acid cycle in Kribbella italica

Class: Carbohydrate metabolism. Proteins placed by automatic annotation (unreviewed entries).

Sub-pathway: isocitrate from oxaloacetate
Step 1 of 2: citrate synthase (unknown stereospecificity) (EC 2.3.3.16); citrate (Si)-synthase (EC 2.3.3.1). Genes: HDA39_004869 (A0A7W9JAH1), HDA39_003452 (A0A7W9MV85)
  oxaloacetate + acetyl-CoA + H2O = citrate + CoA + H(+) [RHEA:16845]
Step 2 of 2: aconitate hydratase (EC 4.2.1.3). Genes: HDA39_001445 (A0A7W9J324)
  citrate = D-threo-isocitrate [RHEA:10336]

Sub-pathway: succinyl-CoA from 2-oxoglutarate (dehydrogenase route)
Step 1 of 1: dihydrolipoyllysine-residue succinyltransferase (EC 2.3.1.61); oxoglutarate dehydrogenase (succinyl-transferring) (EC 1.2.4.2). Genes: HDA39_003730 (A0A7W9J7D7)
  N(6)-[(R)-dihydrolipoyl]-L-lysyl-[protein] + succinyl-CoA = N(6)-[(R)-S(8)-succinyldihydrolipoyl]-L-lysyl-[protein] + CoA [RHEA:15213]
  N(6)-[(R)-lipoyl]-L-lysyl-[protein] + 2-oxoglutarate + H(+) = N(6)-[(R)-S(8)-succinyldihydrolipoyl]-L-lysyl-[protein] + CO2 [RHEA:12188]

Sub-pathway: succinate from succinyl-CoA (ligase route)
Step 1 of 1: succinate--CoA ligase (ADP-forming) (EC 6.2.1.5); succinate--CoA ligase (GDP-forming) (EC 6.2.1.4). Genes: sucC (HDA39_000085, A0A7W9J0F0), sucD (HDA39_000084, A0A7W9J1D8), sucC (HDA39_007491, A0A7W9JEN1), sucD (HDA39_007492, A0A7W9JEQ5)
  succinate + ATP + CoA = succinyl-CoA + ADP + phosphate [RHEA:17661]
  GTP + succinate + CoA = succinyl-CoA + GDP + phosphate [RHEA:22120]

Sub-pathway: fumarate from succinate (eukaryal route)
Step 1 of 1: succinate dehydrogenase (EC 1.3.5.1). Genes: HDA39_007576 (A0A7W9MYX9)
  a quinone + succinate = fumarate + a quinol [RHEA:40523]

Sub-pathway: (S)-malate from fumarate
Step 1 of 1: fumarate hydratase (EC 4.2.1.2). Genes: fumC (HDA39_004241, A0A7W9J990)
  (S)-malate = fumarate + H2O [RHEA:12460]

Not placed at a step:
Other members. Genes: HDA39_001579 (A0A7W9J3S8), HDA39_003453 (A0A7W9J6X1), HDA39_004639 (A0A7W9J9I7), HDA39_004557 (A0A7W9JAE0)
